# Protein homeostasis > protein quality control > plastidial Hsp70 chaperone system > nucleotide exchange factor (CGE)

Organism: Eragrostis curvula
Source: MapMan bin assignment (PLAZA 5.0)

Genes assigned to this bin (3):
- EJB05_20847
- EJB05_20874
- EJB05_37947

Identifier: 19.1.4.3
Parent bin: Protein homeostasis > protein quality control > plastidial Hsp70 chaperone system
